# Biotin metabolism - Leptospira noguchii
KEGG pathway lno00780
Organism: Leptospira noguchii (Prokaryotes > Bacteria > Spirochaetota > Leptospira)
Projected from a reference pathway through KEGG orthologs, so not all of it need apply to this organism.
Class: Metabolism > Metabolism of cofactors and vitamins

Biotin (vitamin H or vitamin B7) is the essential cofactor of biotin-dependent carboxylases, such as pyruvate carboxylase and acetyl-CoA carboxylase. Mammals cannot synthesize biotin, while in bacteria, fungi, and plants it is synthesized from pimelate thioester through different pathways. In E. coli and many organisms, pimelate thioester is derived from malonyl-ACP. The pathway starts with the methylation to malonyl-ACP methyl ester, followed by the fatty acid chain elongation cycle to form pimeloyl-ACP methyl ester, which is then demethylated to form pimeloyl-ACP. Pimeloyl-ACP is converted to biotin through the final four steps in the biotin bicyclic ring assembly, which are conserved among biotin-producing organisms. In B. subtilis, biotin is derived from pimeloyl-ACP formed by oxidative cleavage of long-chain acyl-ACPs. Some bacteria synthesize biotin from pimeloyl-CoA derived from pimelate. Biotin is covalently attached to biotin-dependent carboxylase by biotin protein ligase, also known as holocarboxylase synthase in mammals, to form an active holocarboxylase. After degradation of the biotinylated carboxylase into biocytin, it is further degraded by biotinidase to release free biotin, which is recycled in holocarboxylase synthesis. Biotin is catabolized by beta-oxidation of the valeric acid side chain or oxidation of sulfur in the heterocyclic ring.

Biotin biosynthesis, pimeloyl-ACP/CoA => biotin (module M00123, complete in this genome)
1. Pimeloyl-[acyl-carrier protein] => 8-Amino-7-oxononanoate. Pimeloyl-[acyl-carrier protein] + L-Alanine <=> 8-Amino-7-oxononanoate + Acyl-carrier protein + CO2 (R10124, EC 2.3.1.47). Catalysed by 8-amino-7-oxononanoate synthase: MAL08_09550.
2. New starting compound: Pimeloyl-CoA => 8-Amino-7-oxononanoate. Pimeloyl-CoA + L-Alanine <=> 8-Amino-7-oxononanoate + CoA + CO2 (R03210, EC 2.3.1.47). Catalysed by 8-amino-7-oxononanoate synthase: MAL08_09550.
3. 8-Amino-7-oxononanoate => 7,8-Diaminononanoate. S-Adenosyl-L-methionine + 8-Amino-7-oxononanoate <=> S-Adenosyl-4-methylthio-2-oxobutanoate + 7,8-Diaminononanoate (R03231, EC 2.6.1.62). Catalysed by adenosylmethionine---8-amino-7-oxononanoate aminotransferase: bioA (MAL08_09540).
4. 7,8-Diaminononanoate => Dethiobiotin. ATP + 7,8-Diaminononanoate + CO2 <=> ADP + Orthophosphate + Dethiobiotin (R03182, EC 6.3.3.3). Catalysed by dethiobiotin synthetase: bioD (MAL08_09545).
5. Dethiobiotin => Biotin. Dethiobiotin + Sulfur donor + 2 S-Adenosyl-L-methionine + 2 e- + 2 H+ <=> Biotin + 2 L-Methionine + 2 5'-Deoxyadenosine (R01078, EC 2.8.1.6). Catalysed by biotin synthase: bioB (MAL08_09535).

Further reactions
  Malonyl-[acp] methyl ester => 3-Ketoglutaryl-[acp] methyl ester. Malonyl-[acp] methyl ester + Malonyl-[acyl-carrier protein] <=> 3-Ketoglutaryl-[acp] methyl ester + CO2 + Acyl-carrier protein (R10115, EC 2.3.1.179). Catalysed by 3-oxoacyl-[acyl-carrier-protein] synthase II: MAL08_11895.
  3-Ketoglutaryl-[acp] methyl ester => 3-Hydroxyglutaryl-[acp] methyl ester. 3-Ketoglutaryl-[acp] methyl ester + NADPH + H+ <=> 3-Hydroxyglutaryl-[acp] methyl ester + NADP+ (R10116, EC 1.1.1.100). Catalysed by 3-oxoacyl-[acyl-carrier protein] reductase: MAL08_00100, MAL08_03760, MAL08_09970, fabG (MAL08_18125), MAL08_18675.
  Glutaryl-[acp] methyl ester => 3-Ketopimeloyl-[acp] methyl ester. Glutaryl-[acp] methyl ester + Malonyl-[acyl-carrier protein] <=> 3-Ketopimeloyl-[acp] methyl ester + CO2 + Acyl-carrier protein (R10119, EC 2.3.1.179). Catalysed by 3-oxoacyl-[acyl-carrier-protein] synthase II: MAL08_11895.
  3-Ketopimeloyl-[acp] methyl ester => 3-Hydroxypimeloyl-[acp] methyl ester. 3-Ketopimeloyl-[acp] methyl ester + NADPH + H+ <=> 3-Hydroxypimeloyl-[acp] methyl ester + NADP+ (R10120, EC 1.1.1.100). Catalysed by 3-oxoacyl-[acyl-carrier protein] reductase: MAL08_00100, MAL08_03760, MAL08_09970, fabG, MAL08_18675.
  8-Amino-7-(carboxyamino)nonanoate => Dethiobiotin. 8-Amino-7-(carboxyamino)nonanoate + ATP <=> Dethiobiotin + ADP + Orthophosphate (R12934, EC 6.3.3.3). Catalysed by dethiobiotin synthetase: bioD.
  Biotin => Biotinyl-5'-AMP. ATP + Biotin <=> Diphosphate + Biotinyl-5'-AMP (R01074, EC 6.3.4.15). Catalysed by BirA family transcriptional regulator, biotin operon repressor / biotin---[acetyl-CoA-carboxylase] ligase: MAL08_14000.
  Biotinyl-5'-AMP => Holo-[carboxylase]. Biotinyl-5'-AMP + Apo-[carboxylase] <=> AMP + Holo-[carboxylase] (R05145, EC 6.3.4.15). Catalysed by BirA family transcriptional regulator, biotin operon repressor / biotin---[acetyl-CoA-carboxylase] ligase: MAL08_14000.

Modules complete in this genome
  Biotin biosynthesis, pimeloyl-ACP/CoA => biotin (M00123)
